# Ubiquinone and other terpenoid-quinone biosynthesis - Deefgea tanakiae
KEGG pathway dtk00130
Organism: Deefgea tanakiae (Prokaryotes > Bacteria > Betaproteobacteria > Deefgea)
Derived from the reference map by orthology, which does not show that the pathway is active here.
Class: Metabolism > Metabolism of cofactors and vitamins

Ubiquinone biosynthesis, prokaryotes, chorismate (+ polyprenyl-PP) => ubiquinol (module M00117, complete in this genome)
(1) Chorismate <=> 4-Hydroxybenzoate. 4-Hydroxybenzoate + Pyruvate <=> Chorismate (R01302, EC 4.1.3.40). Catalysed by chorismate lyase: K4H28_03420.
(2) 4-Hydroxybenzoate + all-trans-Polyprenyl diphosphate => 4-Hydroxy-3-polyprenylbenzoate. all-trans-Polyprenyl diphosphate + 4-Hydroxybenzoate <=> 4-Hydroxy-3-polyprenylbenzoate + Diphosphate (R05000, EC 2.5.1.39). Catalysed by 4-hydroxybenzoate polyprenyltransferase: ubiA (K4H28_03415).
(3) 4-Hydroxy-3-polyprenylbenzoate => 2-Polyprenylphenol. 2-Polyprenylphenol + CO2 <=> 4-Hydroxy-3-polyprenylbenzoate (R04985, EC 4.1.1.98). Catalysed by 4-hydroxy-3-polyprenylbenzoate decarboxylase: ubiD (K4H28_09320); flavin prenyltransferase: K4H28_02725.
(4) 2-Polyprenylphenol => 2-Polyprenyl-6-hydroxyphenol. 2-Polyprenylphenol + NADPH + H+ + Oxygen <=> 2-Polyprenyl-6-hydroxyphenol + NADP+ + H2O (R08768, EC 1.14.13.240). Catalysed by 2-polyprenylphenol 6-hydroxylase: K4H28_03080.
(5) 2-Polyprenyl-6-hydroxyphenol => 2-Polyprenyl-6-methoxyphenol. 2-Polyprenyl-6-hydroxyphenol + S-Adenosyl-L-methionine <=> 2-Polyprenyl-6-methoxyphenol + S-Adenosyl-L-homocysteine (R08769, EC 2.1.1.222). Catalysed by 2-polyprenyl-6-hydroxyphenyl methylase / 3-demethylubiquinone-9 3-methyltransferase: ubiG (K4H28_04640).
(6) 2-Polyprenyl-6-methoxyphenol => 2-Methoxy-6-all-trans-polyprenyl-1,4-benzoquinol. 2-Polyprenyl-6-methoxyphenol + Oxygen <=> 2-Methoxy-6-all-trans-polyprenyl-1,4-benzoquinol + H2O (R12658, EC 1.14.13.-). Catalysed by 2-octaprenyl-6-methoxyphenol hydroxylase: K4H28_10330.
(7) 2-Methoxy-6-all-trans-polyprenyl-1,4-benzoquinol => 5-Methoxy-2-methyl-3-(all-trans-polyprenyl)benzene-1,4-diol. S-Adenosyl-L-methionine + 2-Methoxy-6-all-trans-polyprenyl-1,4-benzoquinol <=> S-Adenosyl-L-homocysteine + 5-Methoxy-2-methyl-3-(all-trans-polyprenyl)benzene-1,4-diol (R09737, EC 2.1.1.201). Catalysed by demethylmenaquinone methyltransferase / 2-methoxy-6-polyprenyl-1,4-benzoquinol methylase: ubiE (K4H28_11770).
(8) 5-Methoxy-2-methyl-3-(all-trans-polyprenyl)benzene-1,4-diol => 3-Demethylubiquinol. 5-Methoxy-2-methyl-3-(all-trans-polyprenyl)benzene-1,4-diol + Reduced acceptor + Oxygen <=> 3-Demethylubiquinol + Acceptor + H2O (R12067, EC 1.14.99.60). Catalysed by 3-demethoxyubiquinol 3-hydroxylase: coq7 (K4H28_00580).
(9) 3-Demethylubiquinol => Ubiquinol. S-Adenosyl-L-methionine + 3-Demethylubiquinol <=> S-Adenosyl-L-homocysteine + Ubiquinol (R12657, EC 2.1.1.64). Catalysed by 2-polyprenyl-6-hydroxyphenyl methylase / 3-demethylubiquinone-9 3-methyltransferase: ubiG.

Further reactions
- Chorismate <=> Isochorismate (R01717, EC 5.4.4.2). Catalysed by isochorismate synthase: dhbC (K4H28_04840).
- Demethylmenaquinol => Menaquinol. Demethylmenaquinol + S-Adenosyl-L-methionine <=> Menaquinol + S-Adenosyl-L-homocysteine (R09736, EC 2.1.1.163). Catalysed by demethylmenaquinone methyltransferase / 2-methoxy-6-polyprenyl-1,4-benzoquinol methylase: ubiE.
- Phylloquinone => Phylloquinol. Phylloquinone + NADH + H+ <=> Phylloquinol + NAD+ (R03816, EC 1.6.5.2). Catalysed by NAD(P)H dehydrogenase (quinone): wrbA (K4H28_11075).
- Links 2-Polyprenyl-3-methyl-6-methoxy-1,4-benzoquinone and 2-Polyprenyl-3-methyl-5-hydroxy-6-methoxy-1,4-benzoquinone. 2-Polyprenyl-3-methyl-6-methoxy-1,4-benzoquinone + Reduced acceptor + Oxygen <=> 2-Polyprenyl-3-methyl-5-hydroxy-6-methoxy-1,4-benzoquinone + Acceptor + H2O (R08775, EC 1.14.13.-). Catalysed by 3-demethoxyubiquinol 3-hydroxylase: coq7.
- Menaquinone => Menaquinol. Menaquinone + H+ + NADH <=> Menaquinol + NAD+ (R02964, EC 1.6.5.2). Catalysed by NAD(P)H dehydrogenase (quinone): wrbA.
- 2-Polyprenyl-6-methoxyphenol + Oxygen <=> 2-Polyprenyl-6-methoxy-1,4-benzoquinone + H2O (R08773, EC 1.14.13.-). Catalysed by 2-octaprenyl-6-methoxyphenol hydroxylase: K4H28_10330.
- 2-Polyprenyl-6-methoxy-1,4-benzoquinone + S-Adenosyl-L-methionine <=> 2-Polyprenyl-3-methyl-6-methoxy-1,4-benzoquinone + S-Adenosyl-L-homocysteine (R08774). Catalysed by demethylmenaquinone methyltransferase / 2-methoxy-6-polyprenyl-1,4-benzoquinol methylase: ubiE.

Modules complete in this genome
- Ubiquinone biosynthesis, prokaryotes, chorismate (+ polyprenyl-PP) => ubiquinol (M00117)
- Ubiquinone biosynthesis, O2-independent, prokaryotes, chorismate (+ polyprenyl-PP) => ubiquinol (M00989)
